MapMan bin: Cell cycle organisation > DNA replication > preinitiation > MCM replicative DNA helicase complex
Species: Durio zibethinus
Database: MapMan bin assignment (PLAZA 5.0)
Identifier: 13.2.1.2
Parent bin: Cell cycle organisation > DNA replication > preinitiation
Child terms with annotated genes: Cell cycle organisation > DNA replication > preinitiation > MCM replicative DNA helicase complex > component MCM2 (1); Cell cycle organisation > DNA replication > preinitiation > MCM replicative DNA helicase complex > component MCM3 (2); Cell cycle organisation > DNA replication > preinitiation > MCM replicative DNA helicase complex > component MCM4 (1); Cell cycle organisation > DNA replication > preinitiation > MCM replicative DNA helicase complex > component MCM5 (1); Cell cycle organisation > DNA replication > preinitiation > MCM replicative DNA helicase complex > component MCM6 (1); Cell cycle organisation > DNA replication > preinitiation > MCM replicative DNA helicase complex > component MCM7 (2); Cell cycle organisation > DNA replication > preinitiation > MCM replicative DNA helicase complex > associated component ETG1 (1); Cell cycle organisation > DNA replication > preinitiation > MCM replicative DNA helicase complex > associated component BICE1 (1)

Cell cycle organisation > DNA replication > preinitiation > MCM replicative DNA helicase complex > component MCM2 (1):
- Duzib160G0854

Cell cycle organisation > DNA replication > preinitiation > MCM replicative DNA helicase complex > component MCM3 (2):
Duzib192G0960, Duzib160G0935

Cell cycle organisation > DNA replication > preinitiation > MCM replicative DNA helicase complex > component MCM4 (1):
Duzib132G0299

Cell cycle organisation > DNA replication > preinitiation > MCM replicative DNA helicase complex > component MCM5 (1):
Duzib168G1075

Cell cycle organisation > DNA replication > preinitiation > MCM replicative DNA helicase complex > component MCM6 (1):
Duzib132G1205

Cell cycle organisation > DNA replication > preinitiation > MCM replicative DNA helicase complex > component MCM7 (2):
- Duzib133G0702
- Duzib138G1298

Cell cycle organisation > DNA replication > preinitiation > MCM replicative DNA helicase complex > associated component ETG1 (1):
Duzib128G1614

Cell cycle organisation > DNA replication > preinitiation > MCM replicative DNA helicase complex > associated component BICE1 (1):
Duzib248G0043
